Wybutosine-tRNA(Phe) biosynthesis in Clathrospora elynae

Class: tRNA modification. Proteins placed by automatic annotation (unreviewed entries).

Member: tRNA 4-demethylwyosine synthase (AdoMet-dependent) (EC 4.1.3.44). Genes: EJ02DRAFT_396971 (A0A6A5SX50)
  N(1)-methylguanosine(37) in tRNA(Phe) + pyruvate + S-adenosyl-L-methionine = 4-demethylwyosine(37) in tRNA(Phe) + 5'-deoxyadenosine + L-methionine + CO2 + H2O [RHEA:36347]
Member: tRNA(Phe) {7-[3-amino-3-(methoxycarbonyl)propyl]wyosine(37)-N}-methoxycarbonyltransferase (EC 2.3.1.231); tRNA(Phe) [7-(3-amino-3-carboxypropyl)wyosine(37)-O]-methyltransferase (EC 2.1.1.290). Genes: EJ02DRAFT_487261 (A0A6A5STU1)
  7-[(3S)-(3-amino-3-methoxycarbonyl)propyl]wyosine(37) in tRNA(Phe) + S-adenosyl-L-methionine + CO2 = wybutosine(37) in tRNA(Phe) + S-adenosyl-L-homocysteine + 2 H(+) [RHEA:37119]
  7-[(3S)-3-amino-3-carboxypropyl]wyosine(37) in tRNA(Phe) + S-adenosyl-L-methionine = 7-[(3S)-(3-amino-3-methoxycarbonyl)propyl]wyosine(37) in tRNA(Phe) + S-adenosyl-L-homocysteine [RHEA:36903]
